Arginine and proline metabolism - Globicephala melas (long-finned pilot whale)
KEGG pathway gmf00330
Organism: Globicephala melas (long-finned pilot whale) (Eukaryotes > Animals > Mammals > Artiodactyla)
Projected from a reference pathway through KEGG orthologs, so not all of it need apply to this organism.
Class: Metabolism > Amino acid metabolism

## Proline metabolism (module M00972, complete in this genome)
1. L-Ornithine <=> L-Glutamate 5-semialdehyde. L-Ornithine + 2-Oxoglutarate <=> L-Glutamate 5-semialdehyde + L-Glutamate (R00667, EC 2.6.1.13). Catalysed by ornithine--oxo-acid transaminase: OAT (115839816).
2. L-Glutamate 5-semialdehyde <=> (S)-1-Pyrroline-5-carboxylate. L-Glutamate 5-semialdehyde <=> (S)-1-Pyrroline-5-carboxylate + H2O (R03314). Non-enzymatic.
3. (S)-1-Pyrroline-5-carboxylate <=> L-Proline. L-Proline + NAD+ <=> (S)-1-Pyrroline-5-carboxylate + NADH + H+ (R01248, EC 1.5.1.2). Catalysed by pyrroline-5-carboxylate reductase: PYCR1 (115845347), PYCR2 (115859458), PYCR3 (115863361). Alternatively: L-Proline + NADP+ <=> (S)-1-Pyrroline-5-carboxylate + NADPH + H+ (R01251, EC 1.5.1.2). Catalysed by pyrroline-5-carboxylate reductase: PYCR1, PYCR2, PYCR3.
4. L-Proline => (S)-1-Pyrroline-5-carboxylate. L-Proline + Quinone <=> (S)-1-Pyrroline-5-carboxylate + Hydroquinone (R01253, EC 1.5.5.2). Catalysed by proline dehydrogenase: PRODH (115841987).

## Creatine pathway (module M00047, complete in this genome)
1. L-Arginine <=> Guanidinoacetate. L-Arginine + Glycine <=> L-Ornithine + Guanidinoacetate (R00565, EC 2.1.4.1). Catalysed by glycine amidinotransferase: GATM (115845090).
2. Guanidinoacetate => Creatine. S-Adenosyl-L-methionine + Guanidinoacetate <=> S-Adenosyl-L-homocysteine + Creatine (R01883, EC 2.1.1.2). Catalysed by guanidinoacetate N-methyltransferase: GAMT (115846590).
3. Creatine => Phosphocreatine. ATP + Creatine <=> ADP + Phosphocreatine (R01881, EC 2.7.3.2). Catalysed by creatine kinase: CKMT1B (115845138), CKMT2 (115847259), CKB (115867189); creatine kinase M-type: CKM (115862303).
4. Phosphocreatine => Creatinine. Phosphocreatine <=> Creatinine + Orthophosphate (R07420). Non-enzymatic.

## Proline biosynthesis, glutamate => proline (module M00015, complete in this genome)
1. L-Glutamate => L-Glutamyl 5-phosphate. ATP + L-Glutamate <=> ADP + L-Glutamyl 5-phosphate (R00239, EC 2.7.2.11). Catalysed by delta-1-pyrroline-5-carboxylate synthetase: ALDH18A1 (115857817).
2. L-Glutamyl 5-phosphate => L-Glutamate 5-semialdehyde. L-Glutamate 5-semialdehyde + Orthophosphate + NADP+ <=> L-Glutamyl 5-phosphate + NADPH + H+ (R03313, EC 1.2.1.41). Catalysed by delta-1-pyrroline-5-carboxylate synthetase: ALDH18A1.
3. L-Glutamate 5-semialdehyde <=> (S)-1-Pyrroline-5-carboxylate. L-Glutamate 5-semialdehyde <=> (S)-1-Pyrroline-5-carboxylate + H2O (R03314). Non-enzymatic.
4. (S)-1-Pyrroline-5-carboxylate <=> L-Proline. Reaction R01251 (PYCR1, PYCR2, PYCR3), as in step 3 of module M00972.

## Polyamine biosynthesis, arginine => ornithine => putrescine (module M00134, complete in this genome)
1. L-Arginine => L-Ornithine. L-Arginine + H2O <=> L-Ornithine + Urea (R00551, EC 3.5.3.1). Catalysed by arginase: ARG1 (115851449), ARG2 (115852424).
2. L-Ornithine => Putrescine. L-Ornithine <=> Putrescine + CO2 (R00670, EC 4.1.1.17). Catalysed by ornithine decarboxylase: ODC1 (115846046), 115864549.

## GABA biosynthesis, eukaryotes, putrescine => GABA (module M00135, complete in this genome)
1. Putrescine => N-Acetylputrescine. Reaction R01156. No gene is listed for this step.
2. N-Acetylputrescine => N4-Acetylaminobutanal. N-Acetylputrescine + H2O + Oxygen <=> N4-Acetylaminobutanal + Ammonia + Hydrogen peroxide (R04025, EC 1.4.3.4). Catalysed by monoamine oxidase: MAOA (115841198), MAOB (115841199).
3. N4-Acetylaminobutanal => 4-Acetamidobutanoate. N4-Acetylaminobutanal + NAD+ + H2O <=> 4-Acetamidobutanoate + NADH + H+ (R05050, EC 1.2.1.3). Catalysed by aldehyde dehydrogenase (NAD+): ALDH2 (115855343), ALDH3A2 (115855776), ALDH1B1 (115867880); aldehyde dehydrogenase family 9 member A1: ALDH9A1 (115847961); aldehyde dehydrogenase family 7 member A1: ALDH7A1 (115860192).
4. 4-Acetamidobutanoate => 4-Aminobutanoate. Reaction R01987. No gene is listed for this step.

## Polyamine biosynthesis, arginine => agmatine => putrescine => spermidine (module M00133, partly present)
1. L-Arginine => Agmatine. L-Arginine <=> Agmatine + CO2 (R00566, EC 4.1.1.19). Catalysed by arginine decarboxylase: AZIN2 (115860484).
2. Agmatine => Putrescine. Reaction R01157. No gene is listed for this step.
3. New starting compound: S-Adenosyl-L-methionine => S-Adenosylmethioninamine. S-Adenosyl-L-methionine + H+ <=> S-Adenosylmethioninamine + CO2 (R00178, EC 4.1.1.50). Catalysed by S-adenosylmethionine decarboxylase: 115863927, AMD1 (115866929).
4. S-Adenosylmethioninamine + Putrescine => Spermidine. S-Adenosylmethioninamine + Putrescine <=> 5'-Methylthioadenosine + Spermidine (R01920, EC 2.5.1.16). Catalysed by spermidine synthase: SRM (115864654).

## Further reactions
  L-Glutamate 5-semialdehyde => L-Glutamate. L-Glutamate 5-semialdehyde + NADP+ + H2O <=> L-Glutamate + NADPH + H+ (R13148, EC 1.2.1.88). Catalysed by 1-pyrroline-5-carboxylate dehydrogenase: ALDH4A1 (115863655).
  L-Arginine => N(omega)-Hydroxyarginine. L-Arginine + Oxygen + NADPH + H+ <=> N(omega)-Hydroxyarginine + NADP+ + H2O (R00558, EC 1.14.13.39). Catalysed by nitric-oxide synthase, brain: NOS1 (115855307); nitric-oxide synthase, inducible: NOS2 (115855718); nitric-oxide synthase, endothelial: NOS3 (115851851).
  N(omega)-Hydroxyarginine => Nitric oxide. NADPH + 2 N(omega)-Hydroxyarginine + 2 Oxygen + H+ <=> NADP+ + 2 Nitric oxide + 2 L-Citrulline + 2 H2O (R00111, EC 1.14.13.39). Catalysed by nitric-oxide synthase, brain: NOS1; nitric-oxide synthase, inducible: NOS2; nitric-oxide synthase, endothelial: NOS3.
  4-Guanidinobutanoate <=> 4-Aminobutanoate. 4-Guanidinobutanoate + H2O <=> 4-Aminobutanoate + Urea (R01990, EC 3.5.3.7). Catalysed by taurocyamine/4-guanidinobutanoate/3-guanidinopropanoate hydrolase: AGMAT (115864247).
  4-Aminobutanoate => 4-Guanidinobutanoate. L-Arginine + 4-Aminobutanoate <=> L-Ornithine + 4-Guanidinobutanoate (R01989, EC 2.1.4.1). Catalysed by glycine amidinotransferase: GATM.
  4-Aminobutanoate <=> Homocarnosine. ATP + L-Histidine + 4-Aminobutanoate <=> ADP + Orthophosphate + Homocarnosine (R01991, EC 6.3.2.11). Catalysed by carnosine synthase: CARNS1 (115840454).
  4-Aminobutanoate => Homocarnosine. Homocarnosine + H2O <=> 4-Aminobutanoate + L-Histidine (R01992, EC 3.4.13.18, 3.4.13.20). Catalysed by beta-Ala-His dipeptidase: CNDP1 (115859340); cytosolic nonspecific dipeptidase: CNDP2 (115859341).
  Putrescine => 4-Aminobutyraldehyde. Putrescine + Oxygen + H2O <=> 4-Aminobutyraldehyde + Ammonia + Hydrogen peroxide (R01151, EC 1.4.3.22). Catalysed by diamine oxidase: AOC1 (115851612).
  4-Aminobutyraldehyde => 4-Aminobutanoate. 4-Aminobutyraldehyde + NADP+ + H2O <=> 4-Aminobutanoate + NADPH + H+ (R01986, EC 1.2.1.3). Catalysed by aldehyde dehydrogenase (NAD+): ALDH2, ALDH3A2, ALDH1B1; aldehyde dehydrogenase family 9 member A1: ALDH9A1; aldehyde dehydrogenase family 7 member A1: ALDH7A1.
  4-Aminobutyraldehyde => 4-Aminobutanoate. 4-Aminobutyraldehyde + NAD+ + H2O <=> 4-Aminobutanoate + NADH + H+ (R02549, EC 1.2.1.3). Catalysed by aldehyde dehydrogenase (NAD+): ALDH2, ALDH3A2, ALDH1B1; aldehyde dehydrogenase family 9 member A1: ALDH9A1; aldehyde dehydrogenase family 7 member A1: ALDH7A1.
  Putrescine => N-Acetylputrescine. Acetyl-CoA + Putrescine <=> CoA + N-Acetylputrescine (R01154, EC 2.3.1.57). Catalysed by diamine N-acetyltransferase: SAT1 (115845677), SAT2 (115855882).
  S-Adenosylmethioninamine + Spermidine => Spermine. S-Adenosylmethioninamine + Spermidine <=> 5'-Methylthioadenosine + Spermine (R02869, EC 2.5.1.22). Catalysed by spermine synthase: SMS (115845680).
  L-Glutamate 5-semialdehyde => L-Glutamate. L-Glutamate 5-semialdehyde + NAD+ + H2O <=> L-Glutamate + NADH + H+ (R00245, EC 1.2.1.88). Catalysed by 1-pyrroline-5-carboxylate dehydrogenase: ALDH4A1.
  (S)-1-Pyrroline-5-carboxylate => L-Glutamate. (S)-1-Pyrroline-5-carboxylate + NAD+ + 2 H2O <=> L-Glutamate + NADH + H+ (R00707, EC 1.2.1.88). Catalysed by 1-pyrroline-5-carboxylate dehydrogenase: ALDH4A1.
  L-Proline => Hydroxyproline. L-Proline + 2-Oxoglutarate + Oxygen <=> Hydroxyproline + Succinate + CO2 (R01252, EC 1.14.11.2). Catalysed by prolyl 4-hydroxylase: P4HA3 (115841800), P4HA1 (115856366), P4HA2 (115860160).
  Hydroxyproline => L-1-Pyrroline-3-hydroxy-5-carboxylate. Hydroxyproline + Quinone <=> L-1-Pyrroline-3-hydroxy-5-carboxylate + Hydroquinone (R03295, EC 1.5.5.3). Catalysed by hydroxyproline dehydrogenase: PRODH2 (115862571).
  L-1-Pyrroline-3-hydroxy-5-carboxylate => Hydroxyproline. Hydroxyproline + NAD+ <=> L-1-Pyrroline-3-hydroxy-5-carboxylate + NADH + H+ (R03291, EC 1.5.1.2). Catalysed by pyrroline-5-carboxylate reductase: PYCR1, PYCR2, PYCR3.
  L-1-Pyrroline-3-hydroxy-5-carboxylate => Hydroxyproline. Hydroxyproline + NADP+ <=> L-1-Pyrroline-3-hydroxy-5-carboxylate + NADPH + H+ (R03293, EC 1.5.1.2). Catalysed by pyrroline-5-carboxylate reductase: PYCR1, PYCR2, PYCR3.
  L-4-Hydroxyglutamate semialdehyde => L-erythro-4-Hydroxyglutamate. L-erythro-4-Hydroxyglutamate + NADH + H+ <=> L-4-Hydroxyglutamate semialdehyde + NAD+ + H2O (R05051, EC 1.2.1.88). Catalysed by 1-pyrroline-5-carboxylate dehydrogenase: ALDH4A1.
  L-erythro-4-Hydroxyglutamate => (4R)-4-Hydroxy-2-oxoglutarate. L-erythro-4-Hydroxyglutamate + 2-Oxoglutarate <=> (4R)-4-Hydroxy-2-oxoglutarate + L-Glutamate (R05052, EC 2.6.1.1). Catalysed by aspartate aminotransferase, cytoplasmic: GOT1 (115857874), GOT1L1 (115867779); aspartate aminotransferase, mitochondrial: GOT2 (115847866).
  (4R)-4-Hydroxy-2-oxoglutarate => Glyoxylate + Pyruvate. (4R)-4-Hydroxy-2-oxoglutarate <=> Pyruvate + Glyoxylate (R00471, EC 4.1.3.16). Catalysed by 4-hydroxy-2-oxoglutarate aldolase: HOGA1 (115857852).
  L-1-Pyrroline-3-hydroxy-5-carboxylate => L-erythro-4-Hydroxyglutamate. L-1-Pyrroline-3-hydroxy-5-carboxylate + NAD+ + 2 H2O <=> L-erythro-4-Hydroxyglutamate + NADH + H+ (R04444, EC 1.2.1.88). Catalysed by 1-pyrroline-5-carboxylate dehydrogenase: ALDH4A1.
  L-1-Pyrroline-3-hydroxy-5-carboxylate => L-erythro-4-Hydroxyglutamate. L-1-Pyrroline-3-hydroxy-5-carboxylate + NADP+ + 2 H2O <=> L-erythro-4-Hydroxyglutamate + NADPH + H+ (R04445, EC 1.2.1.88). Catalysed by 1-pyrroline-5-carboxylate dehydrogenase: ALDH4A1.
  D-Proline => 1-Pyrroline-2-carboxylate. D-Proline + Oxygen <=> 1-Pyrroline-2-carboxylate + Hydrogen peroxide (R02894, EC 1.4.3.3). Catalysed by D-amino-acid oxidase: DAO (115855406).
  Peptide => L-Proline. Peptide + H2O <=> L-Proline + Peptide (R00135, EC 3.4.11.5). Catalysed by cytosol aminopeptidase: LAP3 (115857311).
  trans-3-Hydroxy-L-proline => 1-Pyrroline-2-carboxylate. trans-3-Hydroxy-L-proline <=> 1-Pyrroline-2-carboxylate + H2O (R04374, EC 4.2.1.77). Catalysed by trans-L-3-hydroxyproline dehydratase: L3HYPDH (115852350).

## Modules complete in this genome
  Polyamine biosynthesis, arginine => ornithine => putrescine (M00134)
  GABA biosynthesis, eukaryotes, putrescine => GABA (M00135)
  Creatine pathway (M00047)
  Proline biosynthesis, glutamate => proline (M00015)
  Proline degradation, proline => glutamate (M00970)
  Proline metabolism (M00972)
